Glycolysis / Gluconeogenesis - Panulirus ornatus (ornate spiny lobster)
KEGG pathway porn00010
Organism: Panulirus ornatus (ornate spiny lobster) (Eukaryotes > Animals > other Arthropods > Crustaceans)
Genes are placed on KEGG's reference pathway by orthology. The organism may not use every step.
Only part of this genome's gene assignments is listed here.
Class: Metabolism > Carbohydrate metabolism

## Pyruvate oxidation, pyruvate => acetyl-CoA (module M00307, complete in this genome)
(1) Pyruvate + Thiamin diphosphate => 2-(alpha-Hydroxyethyl)thiamine diphosphate. Pyruvate + Thiamin diphosphate <=> 2-(alpha-Hydroxyethyl)thiamine diphosphate + CO2 (R00014, EC 1.2.4.1). Catalysed by pyruvate dehydrogenase E1 component subunit alpha: 139746587; pyruvate dehydrogenase E1 component subunit beta: Pdhb (139752102).
(2) 2-(alpha-Hydroxyethyl)thiamine diphosphate + Enzyme N6-(lipoyl)lysine <=> [Dihydrolipoyllysine-residue acetyltransferase] S-acetyldihydrolipoyllysine + Thiamin diphosphate (R03270, EC 1.2.4.1). Catalysed by pyruvate dehydrogenase E1 component subunit alpha: 139746587; pyruvate dehydrogenase E1 component subunit beta: Pdhb.
(3) [Dihydrolipoyllysine-residue acetyltransferase] S-acetyldihydrolipoyllysine <=> Acetyl-CoA + Enzyme N6-(dihydrolipoyl)lysine. Acetyl-CoA + Enzyme N6-(dihydrolipoyl)lysine <=> CoA + [Dihydrolipoyllysine-residue acetyltransferase] S-acetyldihydrolipoyllysine (R02569, EC 2.3.1.12). Catalysed by pyruvate dehydrogenase E2 component (dihydrolipoyllysine-residue acetyltransferase): 139762427, muc (139764827).
  Alternative to steps 1-3: Pyruvate => Acetyl-CoA. Pyruvate + CoA + NAD+ <=> Acetyl-CoA + CO2 + NADH + H+ (R00209, EC 1.2.1.104). Catalysed by pyruvate dehydrogenase E1 component subunit alpha: 139746587; pyruvate dehydrogenase E1 component subunit beta: Pdhb; dihydrolipoyl dehydrogenase: 139760784; pyruvate dehydrogenase E2 component (dihydrolipoyllysine-residue acetyltransferase): 139762427, muc.
(4) Enzyme N6-(dihydrolipoyl)lysine <=> Enzyme N6-(lipoyl)lysine. Enzyme N6-(dihydrolipoyl)lysine + NAD+ <=> Enzyme N6-(lipoyl)lysine + NADH + H+ (R07618, EC 1.8.1.4). Catalysed by dihydrolipoyl dehydrogenase: 139760784.

## Glycolysis (Embden-Meyerhof pathway), glucose => pyruvate (module M00001, partly present)
(1) alpha-D-Glucose => alpha-D-Glucose 6-phosphate. ATP + alpha-D-Glucose <=> ADP + alpha-D-Glucose 6-phosphate (R01786, EC 2.7.1.1). Catalysed by hexokinase: Hex-A (139750951), 139759756. Alternatively: alpha-D-Glucose + ADP <=> alpha-D-Glucose 6-phosphate + AMP (R09085, EC 2.7.1.147). Catalysed by ADP-dependent glucokinase: 139746510.
(2) alpha-D-Glucose 6-phosphate <=> D-Fructose 6-phosphate. Reaction R13199.
(3) D-Fructose 6-phosphate => D-Fructose 1,6-bisphosphate. ATP + D-Fructose 6-phosphate <=> ADP + D-Fructose 1,6-bisphosphate (R00756, EC 2.7.1.11). Catalysed by 6-phosphofructokinase 1: Pfk (139761822).
(4) D-Fructose 1,6-bisphosphate <=> Glycerone phosphate + D-Glyceraldehyde 3-phosphate. Reaction R01068.
(5) Glycerone phosphate <=> D-Glyceraldehyde 3-phosphate. D-Glyceraldehyde 3-phosphate <=> Glycerone phosphate (R01015, EC 5.3.1.1). Catalysed by triosephosphate isomerase (TIM): Tpi (139763516), 139764503.
(6) D-Glyceraldehyde 3-phosphate <=> 3-Phospho-D-glyceroyl phosphate. D-Glyceraldehyde 3-phosphate + Orthophosphate + NAD+ <=> 3-Phospho-D-glyceroyl phosphate + NADH + H+ (R01061, EC 1.2.1.12). Catalysed by glyceraldehyde 3-phosphate dehydrogenase (phosphorylating): 139763503.
(7) 3-Phospho-D-glyceroyl phosphate <=> 3-Phospho-D-glycerate. Reaction R01512.
(8) 3-Phospho-D-glycerate <=> 2-Phospho-D-glycerate. 2-Phospho-D-glycerate <=> 3-Phospho-D-glycerate (R01518, EC 5.4.2.11). Catalysed by 2,3-bisphosphoglycerate-dependent phosphoglycerate mutase: 139761912.
(9) 2-Phospho-D-glycerate <=> Phosphoenolpyruvate. 2-Phospho-D-glycerate <=> Phosphoenolpyruvate + H2O (R00658, EC 4.2.1.11). Catalysed by enolase 1/2/3: Eno (139748648).
(10) Phosphoenolpyruvate => Pyruvate. ATP + Pyruvate <=> ADP + Phosphoenolpyruvate (R00200, EC 2.7.1.40). Catalysed by pyruvate kinase: 139746480.

## Gluconeogenesis, oxaloacetate => fructose-6P (module M00003, partly present)
(1) Oxaloacetate => Phosphoenolpyruvate. GTP + Oxaloacetate <=> GDP + Phosphoenolpyruvate + CO2 (R00431, EC 4.1.1.32). Catalysed by phosphoenolpyruvate carboxykinase (GTP): 139765652, 139765653. Alternatively: ITP + Oxaloacetate <=> IDP + Phosphoenolpyruvate + CO2 (R00726, EC 4.1.1.32). Catalysed by phosphoenolpyruvate carboxykinase (GTP): 139765652, 139765653.
(2) Phosphoenolpyruvate <=> 2-Phospho-D-glycerate. Reaction R00658 (Eno), as in step 9 of module M00001.
(3) 2-Phospho-D-glycerate <=> 3-Phospho-D-glycerate. Reaction R01518 (139761912), as in step 8 of module M00001.
(4) 3-Phospho-D-glycerate <=> 3-Phospho-D-glyceroyl phosphate. Reaction R01512.
(5) 3-Phospho-D-glyceroyl phosphate <=> D-Glyceraldehyde 3-phosphate. Reaction R01061 (139763503), as in step 6 of module M00001.
(6) D-Glyceraldehyde 3-phosphate <=> Glycerone phosphate. Reaction R01015 (Tpi, 139764503), as in step 5 of module M00001.
(7) Glycerone phosphate + D-Glyceraldehyde 3-phosphate <=> D-Fructose 1,6-bisphosphate. Reaction R01068.
(8) D-Fructose 1,6-bisphosphate => D-Fructose 6-phosphate. D-Fructose 1,6-bisphosphate + H2O <=> D-Fructose 6-phosphate + Orthophosphate (R00762, EC 3.1.3.11). Catalysed by fructose-1,6-bisphosphatase I: fbp (139750976).

## Further reactions
  alpha-D-Glucose <=> beta-D-Glucose (R01602, EC 5.1.3.3). Catalysed by aldose 1-epimerase: 139760265.
  beta-D-Glucose => beta-D-Glucose 6-phosphate. ATP + beta-D-Glucose <=> ADP + beta-D-Glucose 6-phosphate (R01600, EC 2.7.1.1). Catalysed by hexokinase: Hex-A, 139759756.
  beta-D-Glucose <=> beta-D-Glucose 6-phosphate. beta-D-Glucose + ADP <=> beta-D-Glucose 6-phosphate + AMP (R09086, EC 2.7.1.147). Catalysed by ADP-dependent glucokinase: 139746510.
  alpha-D-Glucose 6-phosphate <=> beta-D-Glucose 6-phosphate (R02739, EC 5.1.3.15). Catalysed by glucose-6-phosphate 1-epimerase: 139749919.
  Acetate => Acetyl-CoA. ATP + Acetate + CoA <=> AMP + Diphosphate + Acetyl-CoA (R00235, EC 6.2.1.1). Catalysed by acetyl-CoA synthetase: AcCoAS (139753391), 139754236.
  Acetaldehyde <=> Acetate. Acetaldehyde + NAD+ + H2O <=> Acetate + NADH + H+ (R00710, EC 1.2.1.3). Catalysed by aldehyde dehydrogenase (NAD+): 139764859, Aldh (139766035); aldehyde dehydrogenase family 9 member A1: 139759889; aldehyde dehydrogenase family 7 member A1: Aldh7A1 (139764604).
  Acetaldehyde <=> Acetate. Acetaldehyde + NADP+ + H2O <=> Acetate + NADPH + H+ (R00711, EC 1.2.1.5). Catalysed by aldehyde dehydrogenase (NAD(P)+): 139746628, 139756006.
  (S)-Lactate <=> Pyruvate. (S)-Lactate + NAD+ <=> Pyruvate + NADH + H+ (R00703, EC 1.1.1.27). Catalysed by L-lactate dehydrogenase: Ldh (139754182).
  Ethanol <=> Acetaldehyde. Ethanol + NADP+ <=> Acetaldehyde + NADPH + H+ (R00746, EC 1.1.1.2). Catalysed by alcohol dehydrogenase (NADP+): 139751901, 139752632, 139754220.
  Ethanol <=> Acetaldehyde. Ethanol + NAD+ <=> Acetaldehyde + NADH + H+ (R00754, EC 1.1.1.1). Catalysed by S-(hydroxymethyl)glutathione dehydrogenase / alcohol dehydrogenase: Fdh (139747234).
  D-Glucose 1-phosphate <=> alpha-D-Glucose 6-phosphate (R00959, EC 5.4.2.2). Catalysed by phosphoglucomutase: Pgm1 (139751601), 139757386; phosphoglucomutase / phosphopentomutase: Pgm2a (139765938).

## Modules complete in this genome
  Pyruvate oxidation, pyruvate => acetyl-CoA (M00307)
